Stx19
Organism: Mus musculus (translated from human by orthology)
Identifier: Q8R1Q0
Protein name: Syntaxin-19

Regulation collected from pathway and interaction resources:
E2f4 (Transcription factor E2F4) regulates transcription of Stx19 [HTRIdb; PMID 17531812]
Foxp3 (Forkhead box protein P3) regulates transcription of Stx19 [HTRIdb; PMID 20554955]
Binding partners, no direction known: Stxbp1 [HINT, HuRI, IntAct; PMID 25910212, 33961781, 25416956, 32296183]